Fluorobenzoate degradation - Pseudomonas umsongensis
KEGG pathway pum00364
Organism: Pseudomonas umsongensis (Prokaryotes > Bacteria > other Gammaproteobacteria > Pseudomonas)
Projected from a reference pathway through KEGG orthologs, so not all of it need apply to this organism.
Only part of this genome's gene assignments is listed here.
Class: Metabolism > Xenobiotics biodegradation and metabolism

[Reactions]
* 2-Bromomaleylacetate => 2-Maleylacetate. 2-Bromomaleylacetate + NADH + H+ <=> 2-Maleylacetate + NAD+ + Bromide (R07781, EC 1.3.1.32). Catalysed by maleylacetate reductase: HGP31_15795.
* 2-Fluorobenzoate => 2-Fluorocyclohexadiene-cis,cis-1,2-diol-1-carboxylate. 2-Fluorobenzoate + NADH + H+ + Oxygen <=> 2-Fluorocyclohexadiene-cis,cis-1,2-diol-1-carboxylate + NAD+ (R08100, EC 1.14.12.10). Catalysed by benzoate/toluate 1,2-dioxygenase subunit alpha: benA (HGP31_18605); benzoate/toluate 1,2-dioxygenase subunit beta: benB (HGP31_18600); benzoate/toluate 1,2-dioxygenase reductase component: HGP31_18595.
* 2-Fluorobenzoate => 6-Fluorocyclohexadiene-cis,cis-1,2-diol-1-carboxylate. 2-Fluorobenzoate + NADH + H+ + Oxygen <=> 6-Fluorocyclohexadiene-cis,cis-1,2-diol-1-carboxylate + NAD+ (R08101, EC 1.14.12.10). Catalysed by benzoate/toluate 1,2-dioxygenase subunit alpha: benA; benzoate/toluate 1,2-dioxygenase subunit beta: benB; benzoate/toluate 1,2-dioxygenase reductase component: HGP31_18595.
* 3-Fluorocatechol => 2-Fluoro-cis,cis-muconate. 3-Fluorocatechol + Oxygen <=> 2-Fluoro-cis,cis-muconate (R08114, EC 1.13.11.1). Catalysed by catechol 1,2-dioxygenase: catA (HGP31_18615).
* 5-Fluoromuconolactone => 2-Maleylacetate. 5-Fluoromuconolactone + H2O <=> 2-Maleylacetate + Hydrofluoric acid (R08120, EC 3.1.1.45). Catalysed by carboxymethylenebutenolidase: HGP31_17950.
* 4-Fluorocatechol => 3-Fluoro-cis,cis-muconate. 4-Fluorocatechol + Oxygen <=> 3-Fluoro-cis,cis-muconate (R08115, EC 1.13.11.1). Catalysed by catechol 1,2-dioxygenase: catA.
* 3-Fluoro-cis,cis-muconate <=> 4-Fluoromuconolactone (R08116, EC 5.5.1.1). Catalysed by muconate cycloisomerase: HGP31_18625.
* 4-Fluoromuconolactone => 2-Maleylacetate. 4-Fluoromuconolactone + H2O <=> 2-Maleylacetate + Hydrofluoric acid (R08121, EC 3.1.1.45). Catalysed by carboxymethylenebutenolidase: HGP31_17950.
* 3-Fluorobenzoate => 3-Fluorocyclohexadiene-cis,cis-1,2-diol-1-carboxylate. 3-Fluorobenzoate + NADH + Oxygen + H+ <=> 3-Fluorocyclohexadiene-cis,cis-1,2-diol-1-carboxylate + NAD+ (R08108, EC 1.14.12.10). Catalysed by benzoate/toluate 1,2-dioxygenase subunit alpha: benA; benzoate/toluate 1,2-dioxygenase subunit beta: benB; benzoate/toluate 1,2-dioxygenase reductase component: HGP31_18595.
* 3-Fluorocyclohexadiene-cis,cis-1,2-diol-1-carboxylate => 3-Fluorocatechol. 3-Fluorocyclohexadiene-cis,cis-1,2-diol-1-carboxylate + NAD+ <=> 3-Fluorocatechol + NADH + CO2 + H+ (R08111, EC 1.3.1.25). Catalysed by dihydroxycyclohexadiene carboxylate dehydrogenase: HGP31_18590.
* 3-Fluorobenzoate => 5-Fluorocyclohexadiene-cis,cis-1,2-diol-1-carboxylate. 3-Fluorobenzoate + NADH + H+ + Oxygen <=> 5-Fluorocyclohexadiene-cis,cis-1,2-diol-1-carboxylate + NAD+ (R08109, EC 1.14.12.10). Catalysed by benzoate/toluate 1,2-dioxygenase subunit alpha: benA; benzoate/toluate 1,2-dioxygenase subunit beta: benB; benzoate/toluate 1,2-dioxygenase reductase component: HGP31_18595.
* 5-Fluorocyclohexadiene-cis,cis-1,2-diol-1-carboxylate => 4-Fluorocatechol. 5-Fluorocyclohexadiene-cis,cis-1,2-diol-1-carboxylate + NAD+ <=> 4-Fluorocatechol + NADH + CO2 + H+ (R08112, EC 1.3.1.25). Catalysed by dihydroxycyclohexadiene carboxylate dehydrogenase: HGP31_18590.
* 4-Fluorobenzoate => 4-Fluorocyclohexadiene-cis,cis-1,2-diol-1-carboxylate. 4-Fluorobenzoate + NADH + H+ + Oxygen <=> 4-Fluorocyclohexadiene-cis,cis-1,2-diol-1-carboxylate + NAD+ (R08110, EC 1.14.12.10). Catalysed by benzoate/toluate 1,2-dioxygenase subunit alpha: benA; benzoate/toluate 1,2-dioxygenase subunit beta: benB; benzoate/toluate 1,2-dioxygenase reductase component: HGP31_18595.
* 4-Fluorocyclohexadiene-cis,cis-1,2-diol-1-carboxylate => 4-Fluorocatechol. 4-Fluorocyclohexadiene-cis,cis-1,2-diol-1-carboxylate + NAD+ <=> 4-Fluorocatechol + NADH + CO2 + H+ (R08113, EC 1.3.1.25). Catalysed by dihydroxycyclohexadiene carboxylate dehydrogenase: HGP31_18590.
